Cyanoamino acid metabolism - Lacticaseibacillus rhamnosus GG
KEGG pathway lrg00460
Organism: Lacticaseibacillus rhamnosus GG (Prokaryotes > Bacteria > Bacilli > Lacticaseibacillus)
Projected from a reference pathway through KEGG orthologs, so not all of it need apply to this organism.
Class: Metabolism > Metabolism of other amino acids

Reactions
L-Asparagine => L-Aspartate. L-Asparagine + H2O <=> L-Aspartate + Ammonia (R00485, EC 3.5.1.1). Catalysed by L-asparaginase: LRHM_2168.
Dhurrin => (S)-4-Hydroxymandelonitrile. Dhurrin + H2O <=> (S)-4-Hydroxymandelonitrile + beta-D-Glucose (R10035, EC 3.2.1.21). Catalysed by beta-glucosidase: LRHM_0663; beta-glucosidase: LRHM_0629.
Glycine <=> L-Serine. 5,10-Methylenetetrahydrofolate + Glycine + H2O <=> Tetrahydrofolate + L-Serine (R00945, EC 2.1.2.1). Catalysed by glycine hydroxymethyltransferase: LRHM_1122.
Prunasin => Mandelonitrile. Prunasin + H2O <=> Mandelonitrile + D-Glucose (R02558, EC 3.2.1.21). Catalysed by beta-glucosidase: LRHM_0663; beta-glucosidase: LRHM_0629.
Amygdalin => Prunasin. Prunasin + D-Glucose <=> Amygdalin + H2O (R02985, EC 3.2.1.21). Catalysed by beta-glucosidase: LRHM_0663; beta-glucosidase: LRHM_0629.
Lotaustralin => (2R)-2-Hydroxy-2-methylbutanenitrile. Lotaustralin + H2O <=> (2R)-2-Hydroxy-2-methylbutanenitrile + beta-D-Glucose (R10039, EC 3.2.1.21). Catalysed by beta-glucosidase: LRHM_0663; beta-glucosidase: LRHM_0629.
Linamarin => Acetone cyanohydrin. Linamarin + H2O <=> Acetone cyanohydrin + beta-D-Glucose (R10040, EC 3.2.1.21). Catalysed by beta-glucosidase: LRHM_0663; beta-glucosidase: LRHM_0629.
